Porphyrin metabolism - Maricurvus nonylphenolicus
KEGG pathway mny00860
Organism: Maricurvus nonylphenolicus (Prokaryotes > Bacteria > other Gammaproteobacteria > Maricurvus)
The steps and any description are KEGG's general ones. This genome's genes are matched to them by orthology.
Only part of this genome's gene assignments is listed here.
Class: Metabolism > Metabolism of cofactors and vitamins

[Cobalamin biosynthesis, cobyrinate a,c-diamide => cobalamin (module M00122, complete in this genome)]
(1) Cob(II)yrinate a,c diamide => Adenosyl cobyrinate a,c diamide. 2 ATP + 2 Cob(II)yrinate a,c diamide + [Reduced NADPH---hemoprotein reductase] <=> 2 Triphosphate + 2 Adenosyl cobyrinate a,c diamide + [Oxidized NADPH---hemoprotein reductase] (R12184, EC 2.5.1.17). Catalysed by cob(I)alamin adenosyltransferase: cobO_1 (R50073_17230), cobO_2 (R50073_19890).
(2) Adenosyl cobyrinate a,c diamide => Adenosyl cobyrinate hexaamide. Adenosyl cobyrinate a,c diamide + 4 L-Glutamine + 4 ATP + 4 H2O <=> Adenosyl cobyrinate hexaamide + 4 L-Glutamate + 4 Orthophosphate + 4 ADP (R05225, EC 6.3.5.10). Catalysed by adenosylcobyric acid synthase: R50073_20030.
(3) Adenosyl cobyrinate hexaamide => Adenosyl cobinamide. ATP + Adenosyl cobyrinate hexaamide + (R)-1-Aminopropan-2-ol <=> ADP + Orthophosphate + Adenosyl cobinamide (R07302, EC 6.3.1.10). Catalysed by cobalamin biosynthesis protein CobC: cobD (R50073_20050); adenosylcobinamide-phosphate synthase: cbiB (R50073_20040).
(4) Adenosyl cobinamide => Adenosyl cobinamide phosphate. Adenosyl cobinamide + ATP <=> Adenosyl cobinamide phosphate + ADP (R05221, EC 2.7.1.156). Catalysed by adenosylcobinamide kinase / adenosylcobinamide-phosphate guanylyltransferase: cobU (R50073_38370). Alternatively: Adenosyl cobinamide + GTP <=> Adenosyl cobinamide phosphate + GDP (R06558, EC 2.7.1.156). Catalysed by adenosylcobinamide kinase / adenosylcobinamide-phosphate guanylyltransferase: cobU.
- Alternative to steps 3-4: Adenosyl cobyrinate hexaamide => Adenosyl cobinamide phosphate. Adenosyl cobyrinate hexaamide + D-1-Aminopropan-2-ol O-phosphate + ATP <=> Adenosyl cobinamide phosphate + ADP + Orthophosphate (R06529, EC 6.3.1.10). Catalysed by cobalamin biosynthesis protein CobC: cobD; adenosylcobinamide-phosphate synthase: cbiB.
(5) Adenosyl cobinamide phosphate => Adenosine-GDP-cobinamide. Adenosyl cobinamide phosphate + GTP <=> Adenosine-GDP-cobinamide + Diphosphate (R05222, EC 2.7.7.62). Catalysed by adenosylcobinamide kinase / adenosylcobinamide-phosphate guanylyltransferase: cobU.
(6) New starting compound: Dimethylbenzimidazole => N1-(5-Phospho-alpha-D-ribosyl)-5,6-dimethylbenzimidazole. Nicotinate D-ribonucleotide + Dimethylbenzimidazole <=> Nicotinate + N1-(5-Phospho-alpha-D-ribosyl)-5,6-dimethylbenzimidazole + H+ (R04148, EC 2.4.2.21). Catalysed by nicotinate-nucleotide--dimethylbenzimidazole phosphoribosyltransferase: cobT (R50073_38380).
(7) N1-(5-Phospho-alpha-D-ribosyl)-5,6-dimethylbenzimidazole => alpha-Ribazole. Reaction R04594.
(8) Adenosine-GDP-cobinamide + alpha-Ribazole => Cobamide coenzyme. Cobamide coenzyme + GMP <=> Adenosine-GDP-cobinamide + alpha-Ribazole (R05223, EC 2.7.8.26). Catalysed by adenosylcobinamide-GDP ribazoletransferase: R50073_38400.

[Heme biosynthesis, plants and bacteria, glutamate => heme (module M00121, complete in this genome)]
(1) L-Glutamate => L-Glutamyl-tRNA(Glu). tRNA(Glu) + L-Glutamate + ATP <=> L-Glutamyl-tRNA(Glu) + Diphosphate + AMP (R05578, EC 6.1.1.17). Catalysed by glutamyl-tRNA synthetase: gltX (R50073_16010).
(2) L-Glutamyl-tRNA(Glu) => (S)-4-Amino-5-oxopentanoate. L-Glutamyl-tRNA(Glu) + NADPH + H+ <=> (S)-4-Amino-5-oxopentanoate + tRNA(Glu) + NADP+ (R04109, EC 1.2.1.70). Catalysed by glutamyl-tRNA reductase: hemA (R50073_33260).
(3) (S)-4-Amino-5-oxopentanoate => 5-Aminolevulinate. Reaction R02272.
(4) 5-Aminolevulinate => Porphobilinogen. 2 5-Aminolevulinate <=> Porphobilinogen + 2 H2O (R00036, EC 4.2.1.24). Catalysed by porphobilinogen synthase: hemB (R50073_22290).
(5) Porphobilinogen => Hydroxymethylbilane. 4 Porphobilinogen + H2O <=> Hydroxymethylbilane + 4 Ammonia (R00084, EC 2.5.1.61). Catalysed by hydroxymethylbilane synthase: hemC (R50073_00720).
(6) Hydroxymethylbilane => Uroporphyrinogen III. Reaction R03165.
(7) Uroporphyrinogen III => Coproporphyrinogen III. Uroporphyrinogen III <=> Coproporphyrinogen III + 4 CO2 (R03197, EC 4.1.1.37). Catalysed by uroporphyrinogen decarboxylase: hemE (R50073_03770).
(8) Coproporphyrinogen III => Protoporphyrinogen IX. Coproporphyrinogen III + Oxygen <=> Protoporphyrinogen IX + 2 CO2 + 2 H2O (R03220, EC 1.3.3.3). Catalysed by coproporphyrinogen III oxidase: hemF (R50073_00190).
(9) Protoporphyrinogen IX => Protoporphyrin. Protoporphyrinogen IX + 3 Acceptor <=> Protoporphyrin + 3 Reduced acceptor (R12605, EC 1.3.99.-). Catalysed by protoporphyrinogen IX oxidase: hemJ (R50073_03490).
(10) Protoporphyrin => Heme. Protoporphyrin + Fe2+ <=> Heme + 2 H+ (R00310, EC 4.98.1.1). Catalysed by protoporphyrin/coproporphyrin ferrochelatase: hemH (R50073_42070).

[Siroheme biosynthesis, glutamyl-tRNA => siroheme (module M00846, partly present)]
(1) L-Glutamyl-tRNA(Glu) => (S)-4-Amino-5-oxopentanoate. Reaction R04109 (hemA), as in step 2 of module M00121.
(2) (S)-4-Amino-5-oxopentanoate => 5-Aminolevulinate. Reaction R02272.
(3) 5-Aminolevulinate => Porphobilinogen. Reaction R00036 (hemB), as in step 4 of module M00121.
(4) Porphobilinogen => Hydroxymethylbilane. Reaction R00084 (hemC), as in step 5 of module M00121.
(5) Hydroxymethylbilane => Uroporphyrinogen III. Reaction R03165.
(6) Uroporphyrinogen III => Precorrin 2. 2 S-Adenosyl-L-methionine + Uroporphyrinogen III <=> 2 S-Adenosyl-L-homocysteine + Precorrin 2 (R03194, EC 2.1.1.107). Catalysed by uroporphyrin-III C-methyltransferase / precorrin-2 dehydrogenase / sirohydrochlorin ferrochelatase: cysG (R50073_23880); uroporphyrin-III C-methyltransferase: cobA (R50073_08530).
(7) Precorrin 2 => Sirohydrochlorin. Precorrin 2 + NAD+ <=> Sirohydrochlorin + NADH + H+ (R03947, EC 1.3.1.76). Catalysed by uroporphyrin-III C-methyltransferase / precorrin-2 dehydrogenase / sirohydrochlorin ferrochelatase: cysG.
(8) Sirohydrochlorin => Siroheme. Siroheme + 2 H+ <=> Fe2+ + Sirohydrochlorin (R02864, EC 4.99.1.4). Catalysed by uroporphyrin-III C-methyltransferase / precorrin-2 dehydrogenase / sirohydrochlorin ferrochelatase: cysG.

[Further reactions]
- Cobalt-factor III => Cobalt-precorrin 4. S-Adenosyl-L-methionine + Cobalt-factor III + Reduced acceptor <=> S-Adenosyl-L-homocysteine + Cobalt-precorrin 4 + Acceptor (R11580, EC 2.1.1.272). Catalysed by precorrin-3B C17-methyltransferase / cobalt-factor III methyltransferase: cobJ (R50073_19980).
- Cobalt-precorrin 4 => Cobalt-precorrin 5A. Cobalt-precorrin 4 + S-Adenosyl-L-methionine <=> Cobalt-precorrin 5A + S-Adenosyl-L-homocysteine (R05810, EC 2.1.1.271). Catalysed by precorrin-4/cobalt-precorrin-4 C11-methyltransferase: cobM (R50073_19990).
- Cobalt-dihydro-precorrin 6 => Cobalt-precorrin 7. Cobalt-dihydro-precorrin 6 + S-Adenosyl-L-methionine <=> Cobalt-precorrin 7 + S-Adenosyl-L-homocysteine + CO2 (R07774, EC 2.1.1.196). Catalysed by precorrin-6B C5,15-methyltransferase / cobalt-precorrin-6B C5,C15-methyltransferase: R50073_19950.
- Cobalt-precorrin 7 => Cobalt-precorrin 8. Cobalt-precorrin 7 + S-Adenosyl-L-methionine <=> Cobalt-precorrin 8 + S-Adenosyl-L-homocysteine (R07775, EC 2.1.1.289). Catalysed by precorrin-6B C5,15-methyltransferase / cobalt-precorrin-6B C5,C15-methyltransferase: R50073_19950.
- Precorrin 3B => Precorrin 4. S-Adenosyl-L-methionine + Precorrin 3B <=> S-Adenosyl-L-homocysteine + Precorrin 4 (R05180, EC 2.1.1.131). Catalysed by precorrin-3B C17-methyltransferase / cobalt-factor III methyltransferase: cobJ.
- Precorrin 4 => Precorrin 5. S-Adenosyl-L-methionine + Precorrin 4 <=> S-Adenosyl-L-homocysteine + Precorrin 5 (R05181, EC 2.1.1.133). Catalysed by precorrin-4/cobalt-precorrin-4 C11-methyltransferase: cobM.
- Precorrin 6Y => Precorrin 8X. 2 S-Adenosyl-L-methionine + Precorrin 6Y <=> 2 S-Adenosyl-L-homocysteine + Precorrin 8X + CO2 (R05149, EC 2.1.1.132). Catalysed by precorrin-6B C5,15-methyltransferase / cobalt-precorrin-6B C5,C15-methyltransferase: R50073_19950.
- Hydrogenobyrinate a,c diamide => Cob(II)yrinate a,c diamide. Hydrogenobyrinate a,c diamide + Cobalt ion + ATP + H2O <=> Cob(II)yrinate a,c diamide + Orthophosphate + ADP + H+ (R05227, EC 6.6.1.2). Catalysed by cobaltochelatase CobN: cobN_1 (R50073_20020), cobN_2 (R50073_20920), R50073_20930.
- Coproporphyrin III => Fe-coproporphyrin III. Fe-coproporphyrin III + 2 H+ <=> Coproporphyrin III + Fe2+ (R11329, EC 4.99.1.9). Catalysed by protoporphyrin/coproporphyrin ferrochelatase: hemH.
- Cob(I)yrinate a,c diamide => Adenosyl cobyrinate a,c diamide. Cob(I)yrinate a,c diamide + ATP <=> Adenosyl cobyrinate a,c diamide + Triphosphate (R05220, EC 2.5.1.17). Catalysed by cob(I)alamin adenosyltransferase: cobO_1, cobO_2.
- Uroporphyrinogen I => Coproporphyrinogen I. Uroporphyrinogen I <=> Coproporphyrinogen I + 4 CO2 (R04972, EC 4.1.1.37). Catalysed by uroporphyrinogen decarboxylase: hemE.
- Fe2+ => Fe3+. Oxygen + 4 Fe2+ + 4 H+ <=> 4 Fe3+ + 2 H2O (R00078, EC 1.16.3.1). Catalysed by bacterioferritin: bfr_1 (R50073_29340), bfr_2 (R50073_29350).
- Bilirubin beta-diglucuronide => D-Urobilinogen. Bilirubin beta-diglucuronide + 2 H2O + 3 Reduced acceptor <=> D-Urobilinogen + 2 D-Glucuronate + 3 Acceptor (R04979, EC 3.2.1.31). Catalysed by beta-glucuronidase: R50073_34570.
- Heme => Heme O. Heme + H2O + trans,trans-Farnesyl diphosphate <=> Heme O + Diphosphate (R07411, EC 2.5.1.141). Catalysed by heme o synthase: cyoE (R50073_00350).
- Cob(I)alamin => Cobamide coenzyme. ATP + Cob(I)alamin <=> Triphosphate + Cobamide coenzyme (R01492, EC 2.5.1.17). Catalysed by cob(I)alamin adenosyltransferase: cobO_1, cobO_2.
- Cobinamide => Adenosyl cobinamide. ATP + Cobinamide <=> Triphosphate + Adenosyl cobinamide (R07268, EC 2.5.1.17). Catalysed by cob(I)alamin adenosyltransferase: cobO_1, cobO_2.

[Modules complete in this genome]
- Heme biosynthesis, plants and bacteria, glutamate => heme (M00121)
- Cobalamin biosynthesis, cobyrinate a,c-diamide => cobalamin (M00122)
